Phosphatidylethanolamine biosynthesis in Antrihabitans stalactiti

Class: Phospholipid metabolism. Proteins placed by automatic annotation (unreviewed entries).

Sub-pathway: phosphatidylethanolamine from CDP-diacylglycerol
Step 2 of 2: phosphatidylserine decarboxylase (EC 4.1.1.65). Genes: psd (FGL95_23865, A0A848KIW0)
  a 1,2-diacyl-sn-glycero-3-phospho-L-serine + H(+) = a 1,2-diacyl-sn-glycero-3-phosphoethanolamine + CO2 [RHEA:20828]
